L-proline biosynthesis in Photobacterium jeanii

Class: Amino-acid biosynthesis. Proteins placed by automatic annotation (unreviewed entries).

Sub-pathway: L-glutamate 5-semialdehyde from L-glutamate
Step 1 of 2: glutamate 5-kinase (EC 2.7.2.11). Genes: proB (A3K86_12790, A0A178K961)
  L-glutamate + ATP = L-glutamyl 5-phosphate + ADP [RHEA:14877]
Step 2 of 2: glutamate-5-semialdehyde dehydrogenase (EC 1.2.1.41). Genes: proA (A3K86_12795, A0A178K992)
  L-glutamate 5-semialdehyde + phosphate + NADP(+) = L-glutamyl 5-phosphate + NADPH + H(+) [RHEA:19541]

Sub-pathway: L-proline from L-glutamate 5-semialdehyde
Step 1 of 1: pyrroline-5-carboxylate reductase (EC 1.5.1.2). Genes: proC (A3K86_00145, A0A178KQI5)
  L-proline + NAD(+) = (S)-1-pyrroline-5-carboxylate + NADH + 2 H(+) [RHEA:14105]
  L-proline + NADP(+) = (S)-1-pyrroline-5-carboxylate + NADPH + 2 H(+) [RHEA:14109]
